Pathway: Lysine degradation - Fusobacterium mortiferum
KEGG pathway fmo00310
Organism: Fusobacterium mortiferum (Prokaryotes > Bacteria > Fusobacteriota > Fusobacterium)
Projected from a reference pathway through KEGG orthologs, so not all of it need apply to this organism.
Class: Metabolism > Amino acid metabolism

Reactions:
- Acetoacetyl-CoA => Acetyl-CoA. 2 Acetyl-CoA <=> CoA + Acetoacetyl-CoA (R00238, EC 2.3.1.9). Catalysed by acetyl-CoA C-acetyltransferase: C4N19_07610.
- Acetoacetate + Butanoyl-CoA => Acetoacetyl-CoA. Butanoyl-CoA + Acetoacetate <=> Butanoic acid + Acetoacetyl-CoA (R01365, EC 2.8.3.9). Catalysed by acetate CoA/acetoacetate CoA-transferase alpha subunit: C4N19_04930; acetate CoA/acetoacetate CoA-transferase beta subunit: C4N19_04925.
